Carbohydrate-active enzymes of one genome, by CAZy family (locus or protein name [GenBank protein]).
Glycoside Hydrolases (GH) in 1 proteins; GlycosylTransferases (GT) in 1 proteins

GH18 (1): chitinase [AAB54004.1]
GT1 (1): UDP-Glc: ecdysteroid glucosyltransferase (Egt;ORF130;HzsnnVgp130) [AAB81201.1]

Together, these records describe Helicoverpa zea single nucleopolyhedrovirus.